TCA cycle in Lactobacillus nasuensis JCM 17158
Subsystem of EMBL GEMs Lactobacillus nasuensis JCM 17158, a genome-scale metabolic model of Lactobacillus nasuensis JCM 17158. It holds 3 reactions and 2 genes.
The model file names no subsystems; reactions are grouped by the subsystem or pathway that their identifiers have in BiGG, VMH, KEGG or MetaCyc, so a group may be only a fragment of its pathway.

- ATP + Bicarbonate + Pyruvate -> ADP + H+ + Oxaloacetate + Phosphate in the cytosol. Pyruvate carboxylase (EC 6.4.1.1), encoded by WP_056949952.1.
- NAD+ + Dihydrolipoamide -> H+ + NADH + Lipoamide in the cytosol. Pyruvate dehydrogenase (dihydrolipoamide dehydrogenase) reversible (EC 1.8.1.4), encoded by WP_056949937.1.
- 2-Oxoglutarate + H+ + Lipoamide <-> CO2 + S Succinyldihydrolipoamide in the cytosol. Oxoglutarate dehydrogenase (lipoamide) (EC 1.2.4.2), no gene assigned.

Genes: WP_056949952.1, WP_056949937.1